One subsystem of 2016507.3 (emmamglass/ProbioticsAndWomensHealth), a genome-scale metabolic model of Enemella dayhoffiae: 8 reactions and 13 genes.
The model file names no subsystems; reactions are grouped by the subsystem or pathway that their identifiers have in BiGG, VMH, KEGG or MetaCyc, so a group may be only a fragment of its pathway.
Identifiers like sld:T261_0279 are KEGG genes, often of other species, which seem to stand in for this genome's matching genes.

- 2-Chloroethanal + H2O + NAD <-> Chloroacetic acid + NADH + 2 H+ in the cytosol. Chloroacetaldehyde:NAD+ oxidoreductase (EC 1.2.1.-, 1.2.1.3), encoded by sld:T261_0279 or orn:DV701_00225.
- Ethyne + H2O + ATP + H+ + Reducedferredoxin <-> Ethylene + ADP + Phosphate + Oxidizedferredoxin in the cytosol. Reduced Ferredoxin:Acetylene Oxidoreductase (Atp-Hydrolysing) (EC 1.18.6.1), encoded by dsy:DSY4271 or geo:Geob_2455.
- cis-1,3-Dichloropropene + H2O <-> H+ + Cl- + cis-3-Chloro-2-propene-1-ol in the cytosol. cis-1,3-Dichloropropene chlorohydrolase (EC 3.8.1.5), encoded by mll:B1R94_09055.
- Dutch liquid + H2O <-> 2-Chloroethanol + H+ + Cl- in the cytosol. 1,2-Dichloroethane halidohydrolase (EC 3.8.1.5), encoded by mll:B1R94_09055.
- trans-1,3-Dichloropropene + H2O <-> trans-3-Chloro-2-propene-1-ol + H+ + Cl- in the cytosol. trans-1,3-Dichloropropene chlorohydrolase (EC 3.8.1.5), encoded by mll:B1R94_09055.
- cis-3-Chloro-2-propene-1-ol + NAD <-> NADH + H+ + cis-3-Chloroallyl aldehyde in the cytosol. cis-3-Chloro-2-propene-1-ol:NAD+ oxidoreductase (EC 1.1.1.1), encoded by rha:RHA1_ro06735 or msm:MSMEG_6616 or ica:Intca_0899 or ptb:DER53_08145 or halr:EFA46_010005 or bul:BW21_1944.
- cis-3-Chloroallyl aldehyde + H2O -> cis-3-Chloroacrylic acid + 3 H+ in the cytosol. rxn06890 (EC 1.2.1.3), encoded by sld:T261_0279 or orn:DV701_00225.
- H2O + NAD + Formaldehyde <-> NADH + Formate + 2 H+ in the cytosol. Formaldehyde dehydrogenase (EC 1.2.1.46), encoded by malk:MalAC0309_0109 or ndp:E2C04_10530.

Genes: sld:T261_0279, orn:DV701_00225, rha:RHA1_ro06735, msm:MSMEG_6616, ica:Intca_0899, ptb:DER53_08145, halr:EFA46_010005, bul:BW21_1944, dsy:DSY4271, geo:Geob_2455, mll:B1R94_09055, malk:MalAC0309_0109, ndp:E2C04_10530

Subsystem: Chloroalkane and chloroalkene degradation